L-leucine biosynthesis in Leifsonia xyli subsp. xyli str. CTCB07

Class: Amino-acid biosynthesis. Proteins placed by automatic annotation (unreviewed entries).

Sub-pathway: L-leucine from 3-methyl-2-oxobutanoate
Step 4 of 4: branched-chain-amino-acid transaminase (EC 2.6.1.42). Genes: ilvE (Lxx13120, Q6AEP7)
  L-leucine + 2-oxoglutarate = 4-methyl-2-oxopentanoate + L-glutamate [RHEA:18321]
  L-isoleucine + 2-oxoglutarate = (S)-3-methyl-2-oxopentanoate + L-glutamate [RHEA:24801]
  L-valine + 2-oxoglutarate = 3-methyl-2-oxobutanoate + L-glutamate [RHEA:24813]
